Regulon: Thhalv10015354m.g targets (part 6 of 6)
Species: Eutrema salsugineum
Database: PlantRegMap
Method: promoter scan with the factor's binding motif, no further support

Genes with the motif in their promoter, continued:
Thhalv10024771m.g, Thhalv10024772m.g, Thhalv10024773m.g, Thhalv10024775m.g, Thhalv10024777m.g, Thhalv10024781m.g, Thhalv10024786m.g, Thhalv10024790m.g, Thhalv10024791m.g, Thhalv10024795m.g, Thhalv10024805m.g, Thhalv10024807m.g, Thhalv10024808m.g, Thhalv10024815m.g, Thhalv10024819m.g, Thhalv10024820m.g, Thhalv10024821m.g, Thhalv10024823m.g, Thhalv10024825m.g, Thhalv10024826m.g, Thhalv10024827m.g, Thhalv10024830m.g, Thhalv10024836m.g, Thhalv10024838m.g, Thhalv10024842m.g,
Thhalv10024843m.g, Thhalv10024847m.g, Thhalv10024849m.g, Thhalv10024853m.g, Thhalv10024855m.g, Thhalv10024857m.g, Thhalv10024859m.g, Thhalv10024861m.g, Thhalv10024866m.g, Thhalv10024867m.g, Thhalv10024873m.g, Thhalv10024881m.g, Thhalv10024889m.g, Thhalv10024890m.g, Thhalv10024894m.g, Thhalv10024898m.g, Thhalv10024899m.g, Thhalv10024902m.g, Thhalv10024903m.g, Thhalv10024905m.g, Thhalv10024906m.g, Thhalv10024914m.g, Thhalv10024919m.g, Thhalv10024922m.g, Thhalv10024925m.g,
Thhalv10024926m.g, Thhalv10024930m.g, Thhalv10024932m.g, Thhalv10024936m.g, Thhalv10024940m.g, Thhalv10024942m.g, Thhalv10024943m.g, Thhalv10024944m.g, Thhalv10024949m.g, Thhalv10024952m.g, Thhalv10024953m.g, Thhalv10024955m.g, Thhalv10024958m.g, Thhalv10024961m.g, Thhalv10024963m.g, Thhalv10024964m.g, Thhalv10024965m.g, Thhalv10024969m.g, Thhalv10024970m.g, Thhalv10024972m.g, Thhalv10024978m.g, Thhalv10024979m.g, Thhalv10024981m.g, Thhalv10024987m.g, Thhalv10024988m.g,
Thhalv10024990m.g, Thhalv10024996m.g, Thhalv10025000m.g, Thhalv10025004m.g, Thhalv10025012m.g, Thhalv10025016m.g, Thhalv10025017m.g, Thhalv10025025m.g, Thhalv10025027m.g, Thhalv10025029m.g, Thhalv10025032m.g, Thhalv10025034m.g, Thhalv10025035m.g, Thhalv10025037m.g, Thhalv10025040m.g, Thhalv10025043m.g, Thhalv10025046m.g, Thhalv10025047m.g, Thhalv10025048m.g, Thhalv10025051m.g, Thhalv10025052m.g, Thhalv10025054m.g, Thhalv10025057m.g, Thhalv10025060m.g, Thhalv10025061m.g,
Thhalv10025064m.g, Thhalv10025065m.g, Thhalv10025066m.g, Thhalv10025069m.g, Thhalv10025072m.g, Thhalv10025073m.g, Thhalv10025079m.g, Thhalv10025086m.g, Thhalv10025087m.g, Thhalv10025089m.g, Thhalv10025095m.g, Thhalv10025096m.g, Thhalv10025097m.g, Thhalv10025099m.g, Thhalv10025100m.g, Thhalv10025101m.g, Thhalv10025102m.g, Thhalv10025105m.g, Thhalv10025107m.g, Thhalv10025112m.g, Thhalv10025116m.g, Thhalv10025121m.g, Thhalv10025126m.g, Thhalv10025128m.g, Thhalv10025130m.g,
Thhalv10025131m.g, Thhalv10025137m.g, Thhalv10025144m.g, Thhalv10025145m.g, Thhalv10025146m.g, Thhalv10025153m.g, Thhalv10025156m.g, Thhalv10025157m.g, Thhalv10025158m.g, Thhalv10025162m.g, Thhalv10025163m.g, Thhalv10025165m.g, Thhalv10025174m.g, Thhalv10025180m.g, Thhalv10025182m.g, Thhalv10025184m.g, Thhalv10025190m.g, Thhalv10025198m.g, Thhalv10025201m.g, Thhalv10025202m.g, Thhalv10025203m.g, Thhalv10025204m.g, Thhalv10025206m.g, Thhalv10025208m.g, Thhalv10025216m.g,
Thhalv10025220m.g, Thhalv10025222m.g, Thhalv10025224m.g, Thhalv10025225m.g, Thhalv10025227m.g, Thhalv10025229m.g, Thhalv10025230m.g, Thhalv10025231m.g, Thhalv10025232m.g, Thhalv10025236m.g, Thhalv10025237m.g, Thhalv10025240m.g, Thhalv10025241m.g, Thhalv10025242m.g, Thhalv10025244m.g, Thhalv10025248m.g, Thhalv10025251m.g, Thhalv10025259m.g, Thhalv10025265m.g, Thhalv10025266m.g, Thhalv10025269m.g, Thhalv10025274m.g, Thhalv10025283m.g, Thhalv10025286m.g, Thhalv10025287m.g,
Thhalv10025291m.g, Thhalv10025292m.g, Thhalv10025298m.g, Thhalv10025300m.g, Thhalv10025302m.g, Thhalv10025304m.g, Thhalv10025307m.g, Thhalv10025317m.g, Thhalv10025321m.g, Thhalv10025322m.g, Thhalv10025323m.g, Thhalv10025324m.g, Thhalv10025332m.g, Thhalv10025333m.g, Thhalv10025339m.g, Thhalv10025343m.g, Thhalv10025344m.g, Thhalv10025347m.g, Thhalv10025350m.g, Thhalv10025355m.g, Thhalv10025358m.g, Thhalv10025364m.g, Thhalv10025365m.g, Thhalv10025367m.g, Thhalv10025374m.g,
Thhalv10025377m.g, Thhalv10025378m.g, Thhalv10025381m.g, Thhalv10025383m.g, Thhalv10025385m.g, Thhalv10025389m.g, Thhalv10025392m.g, Thhalv10025397m.g, Thhalv10025402m.g, Thhalv10025404m.g, Thhalv10025407m.g, Thhalv10025410m.g, Thhalv10025411m.g, Thhalv10025414m.g, Thhalv10025419m.g, Thhalv10025421m.g, Thhalv10025423m.g, Thhalv10025424m.g, Thhalv10025427m.g, Thhalv10025428m.g, Thhalv10025430m.g, Thhalv10025431m.g, Thhalv10025432m.g, Thhalv10025441m.g, Thhalv10025442m.g,
Thhalv10025443m.g, Thhalv10025445m.g, Thhalv10025450m.g, Thhalv10025455m.g, Thhalv10025457m.g, Thhalv10025459m.g, Thhalv10025462m.g, Thhalv10025463m.g, Thhalv10025464m.g, Thhalv10025465m.g, Thhalv10025468m.g, Thhalv10025469m.g, Thhalv10025470m.g, Thhalv10025474m.g, Thhalv10025475m.g, Thhalv10025476m.g, Thhalv10025477m.g, Thhalv10025479m.g, Thhalv10025484m.g, Thhalv10025492m.g, Thhalv10025495m.g, Thhalv10025498m.g, Thhalv10025502m.g, Thhalv10025508m.g, Thhalv10025510m.g,
Thhalv10025513m.g, Thhalv10025514m.g, Thhalv10025517m.g, Thhalv10025518m.g, Thhalv10025519m.g, Thhalv10025523m.g, Thhalv10025525m.g, Thhalv10025532m.g, Thhalv10025533m.g, Thhalv10025539m.g, Thhalv10025546m.g, Thhalv10025549m.g, Thhalv10025550m.g, Thhalv10025559m.g, Thhalv10025561m.g, Thhalv10025563m.g, Thhalv10025564m.g, Thhalv10025567m.g, Thhalv10025572m.g, Thhalv10025574m.g, Thhalv10025575m.g, Thhalv10025576m.g, Thhalv10025578m.g, Thhalv10025579m.g, Thhalv10025582m.g,
Thhalv10025583m.g, Thhalv10025585m.g, Thhalv10025589m.g, Thhalv10025590m.g, Thhalv10025591m.g, Thhalv10025593m.g, Thhalv10025598m.g, Thhalv10025601m.g, Thhalv10025602m.g, Thhalv10025605m.g, Thhalv10025606m.g, Thhalv10025607m.g, Thhalv10025609m.g, Thhalv10025612m.g, Thhalv10025613m.g, Thhalv10025621m.g, Thhalv10025622m.g, Thhalv10025634m.g, Thhalv10025635m.g, Thhalv10025641m.g, Thhalv10025644m.g, Thhalv10025654m.g, Thhalv10025656m.g, Thhalv10025657m.g, Thhalv10025663m.g,
Thhalv10025666m.g, Thhalv10025667m.g, Thhalv10025671m.g, Thhalv10025674m.g, Thhalv10025676m.g, Thhalv10025678m.g, Thhalv10025679m.g, Thhalv10025680m.g, Thhalv10025683m.g, Thhalv10025684m.g, Thhalv10025690m.g, Thhalv10025691m.g, Thhalv10025693m.g, Thhalv10025694m.g, Thhalv10025695m.g, Thhalv10025703m.g, Thhalv10025707m.g, Thhalv10025708m.g, Thhalv10025710m.g, Thhalv10025715m.g, Thhalv10025717m.g, Thhalv10025720m.g, Thhalv10025727m.g, Thhalv10025732m.g, Thhalv10025733m.g,
Thhalv10025736m.g, Thhalv10025742m.g, Thhalv10025744m.g, Thhalv10025753m.g, Thhalv10025756m.g, Thhalv10025758m.g, Thhalv10025760m.g, Thhalv10025762m.g, Thhalv10025765m.g, Thhalv10025772m.g, Thhalv10025773m.g, Thhalv10025776m.g, Thhalv10025778m.g, Thhalv10025782m.g, Thhalv10025783m.g, Thhalv10025784m.g, Thhalv10025785m.g, Thhalv10025788m.g, Thhalv10025794m.g, Thhalv10025795m.g, Thhalv10025800m.g, Thhalv10025801m.g, Thhalv10025802m.g, Thhalv10025813m.g, Thhalv10025817m.g,
Thhalv10025821m.g, Thhalv10025822m.g, Thhalv10025824m.g, Thhalv10025830m.g, Thhalv10025843m.g, Thhalv10025847m.g, Thhalv10025848m.g, Thhalv10025849m.g, Thhalv10025856m.g, Thhalv10025857m.g, Thhalv10025858m.g, Thhalv10025861m.g, Thhalv10025862m.g, Thhalv10025865m.g, Thhalv10025870m.g, Thhalv10025872m.g, Thhalv10025874m.g, Thhalv10025876m.g, Thhalv10025879m.g, Thhalv10025883m.g, Thhalv10025885m.g, Thhalv10025887m.g, Thhalv10025890m.g, Thhalv10025893m.g, Thhalv10025896m.g,
Thhalv10025897m.g, Thhalv10025900m.g, Thhalv10025902m.g, Thhalv10025906m.g, Thhalv10025907m.g, Thhalv10025910m.g, Thhalv10025912m.g, Thhalv10025915m.g, Thhalv10025918m.g, Thhalv10025920m.g, Thhalv10025923m.g, Thhalv10025925m.g, Thhalv10025928m.g, Thhalv10025932m.g, Thhalv10025934m.g, Thhalv10025936m.g, Thhalv10025940m.g, Thhalv10025944m.g, Thhalv10025946m.g, Thhalv10025950m.g, Thhalv10025953m.g, Thhalv10025959m.g, Thhalv10025960m.g, Thhalv10025966m.g, Thhalv10025967m.g,
Thhalv10025969m.g, Thhalv10025973m.g, Thhalv10025974m.g, Thhalv10025976m.g, Thhalv10025979m.g, Thhalv10025982m.g, Thhalv10025985m.g, Thhalv10025987m.g, Thhalv10025989m.g, Thhalv10025990m.g, Thhalv10025991m.g, Thhalv10025992m.g, Thhalv10025993m.g, Thhalv10025994m.g, Thhalv10025998m.g, Thhalv10026004m.g, Thhalv10026005m.g, Thhalv10026006m.g, Thhalv10026007m.g, Thhalv10026009m.g, Thhalv10026010m.g, Thhalv10026012m.g, Thhalv10026014m.g, Thhalv10026015m.g, Thhalv10026020m.g,
Thhalv10026021m.g, Thhalv10026025m.g, Thhalv10026027m.g, Thhalv10026028m.g, Thhalv10026033m.g, Thhalv10026034m.g, Thhalv10026040m.g, Thhalv10026044m.g, Thhalv10026048m.g, Thhalv10026049m.g, Thhalv10026050m.g, Thhalv10026051m.g, Thhalv10026059m.g, Thhalv10026060m.g, Thhalv10026064m.g, Thhalv10026070m.g, Thhalv10026071m.g, Thhalv10026074m.g, Thhalv10026080m.g, Thhalv10026081m.g, Thhalv10026083m.g, Thhalv10026084m.g, Thhalv10026087m.g, Thhalv10026088m.g, Thhalv10026090m.g,
Thhalv10026095m.g, Thhalv10026096m.g, Thhalv10026107m.g, Thhalv10026111m.g, Thhalv10026114m.g, Thhalv10026115m.g, Thhalv10026116m.g, Thhalv10026122m.g, Thhalv10026125m.g, Thhalv10026131m.g, Thhalv10026133m.g, Thhalv10026137m.g, Thhalv10026142m.g, Thhalv10026143m.g, Thhalv10026144m.g, Thhalv10026146m.g, Thhalv10026148m.g, Thhalv10026154m.g, Thhalv10026155m.g, Thhalv10026156m.g, Thhalv10026158m.g, Thhalv10026160m.g, Thhalv10026163m.g, Thhalv10026165m.g, Thhalv10026168m.g,
Thhalv10026170m.g, Thhalv10026172m.g, Thhalv10026173m.g, Thhalv10026175m.g, Thhalv10026178m.g, Thhalv10026181m.g, Thhalv10026185m.g, Thhalv10026187m.g, Thhalv10026189m.g, Thhalv10026191m.g, Thhalv10026196m.g, Thhalv10026198m.g, Thhalv10026204m.g, Thhalv10026205m.g, Thhalv10026214m.g, Thhalv10026215m.g, Thhalv10026216m.g, Thhalv10026221m.g, Thhalv10026225m.g, Thhalv10026226m.g, Thhalv10026227m.g, Thhalv10026231m.g, Thhalv10026236m.g, Thhalv10026238m.g, Thhalv10026240m.g,
Thhalv10026241m.g, Thhalv10026243m.g, Thhalv10026248m.g, Thhalv10026252m.g, Thhalv10026253m.g, Thhalv10026256m.g, Thhalv10026257m.g, Thhalv10026259m.g, Thhalv10026262m.g, Thhalv10026266m.g, Thhalv10026274m.g, Thhalv10026281m.g, Thhalv10026283m.g, Thhalv10026290m.g, Thhalv10026291m.g, Thhalv10026292m.g, Thhalv10026293m.g, Thhalv10026294m.g, Thhalv10026301m.g, Thhalv10026304m.g, Thhalv10026306m.g, Thhalv10026307m.g, Thhalv10026310m.g, Thhalv10026312m.g, Thhalv10026315m.g,
Thhalv10026316m.g, Thhalv10026317m.g, Thhalv10026320m.g, Thhalv10026321m.g, Thhalv10026325m.g, Thhalv10026333m.g, Thhalv10026334m.g, Thhalv10026336m.g, Thhalv10026337m.g, Thhalv10026340m.g, Thhalv10026343m.g, Thhalv10026344m.g, Thhalv10026346m.g, Thhalv10026349m.g, Thhalv10026353m.g, Thhalv10026358m.g, Thhalv10026359m.g, Thhalv10026362m.g, Thhalv10026365m.g, Thhalv10026368m.g, Thhalv10026369m.g, Thhalv10026370m.g, Thhalv10026372m.g, Thhalv10026380m.g, Thhalv10026381m.g,
Thhalv10026382m.g, Thhalv10026385m.g, Thhalv10026397m.g, Thhalv10026401m.g, Thhalv10026402m.g, Thhalv10026412m.g, Thhalv10026416m.g, Thhalv10026420m.g, Thhalv10026428m.g, Thhalv10026429m.g, Thhalv10026439m.g, Thhalv10026443m.g, Thhalv10026455m.g, Thhalv10026456m.g, Thhalv10026460m.g, Thhalv10026461m.g, Thhalv10026464m.g, Thhalv10026467m.g, Thhalv10026471m.g, Thhalv10026472m.g, Thhalv10026476m.g, Thhalv10026480m.g, Thhalv10026481m.g, Thhalv10026482m.g, Thhalv10026484m.g,
Thhalv10026485m.g, Thhalv10026488m.g, Thhalv10026502m.g, Thhalv10026506m.g, Thhalv10026508m.g, Thhalv10026511m.g, Thhalv10026512m.g, Thhalv10026514m.g, Thhalv10026517m.g, Thhalv10026520m.g, Thhalv10026522m.g, Thhalv10026523m.g, Thhalv10026527m.g, Thhalv10026531m.g, Thhalv10026545m.g, Thhalv10026553m.g, Thhalv10026556m.g, Thhalv10026563m.g, Thhalv10026566m.g, Thhalv10026567m.g, Thhalv10026569m.g, Thhalv10026570m.g, Thhalv10026571m.g, Thhalv10026572m.g, Thhalv10026577m.g,
Thhalv10026582m.g, Thhalv10026584m.g, Thhalv10026589m.g, Thhalv10026595m.g, Thhalv10026598m.g, Thhalv10026599m.g, Thhalv10026601m.g, Thhalv10026604m.g, Thhalv10026608m.g, Thhalv10026616m.g, Thhalv10026625m.g, Thhalv10026626m.g, Thhalv10026630m.g, Thhalv10026641m.g, Thhalv10026648m.g, Thhalv10026649m.g, Thhalv10026651m.g, Thhalv10026652m.g, Thhalv10026653m.g, Thhalv10026655m.g, Thhalv10026656m.g, Thhalv10026657m.g, Thhalv10026658m.g, Thhalv10026665m.g, Thhalv10026671m.g,
Thhalv10026672m.g, Thhalv10026674m.g, Thhalv10026676m.g, Thhalv10026678m.g, Thhalv10026682m.g, Thhalv10026688m.g, Thhalv10026694m.g, Thhalv10026697m.g, Thhalv10026705m.g, Thhalv10026708m.g, Thhalv10026709m.g, Thhalv10026720m.g, Thhalv10026724m.g, Thhalv10026731m.g, Thhalv10026733m.g, Thhalv10026738m.g, Thhalv10026741m.g, Thhalv10026742m.g, Thhalv10026747m.g, Thhalv10026749m.g, Thhalv10026757m.g, Thhalv10026759m.g, Thhalv10026760m.g, Thhalv10026762m.g, Thhalv10026772m.g,
Thhalv10026774m.g, Thhalv10026775m.g, Thhalv10026776m.g, Thhalv10026784m.g, Thhalv10026787m.g, Thhalv10026788m.g, Thhalv10026789m.g, Thhalv10026790m.g, Thhalv10026798m.g, Thhalv10026804m.g, Thhalv10026805m.g, Thhalv10026806m.g, Thhalv10026808m.g, Thhalv10026811m.g, Thhalv10026813m.g, Thhalv10026819m.g, Thhalv10026820m.g, Thhalv10026821m.g, Thhalv10026823m.g, Thhalv10026825m.g, Thhalv10026831m.g, Thhalv10026832m.g, Thhalv10026837m.g, Thhalv10026838m.g, Thhalv10026841m.g,
Thhalv10026844m.g, Thhalv10026852m.g, Thhalv10026853m.g, Thhalv10026860m.g, Thhalv10026862m.g, Thhalv10026872m.g, Thhalv10026881m.g, Thhalv10026885m.g, Thhalv10026886m.g, Thhalv10026889m.g, Thhalv10026895m.g, Thhalv10026899m.g, Thhalv10026904m.g, Thhalv10026905m.g, Thhalv10026906m.g, Thhalv10026909m.g, Thhalv10026912m.g, Thhalv10026914m.g, Thhalv10026918m.g, Thhalv10026919m.g, Thhalv10026923m.g, Thhalv10026924m.g, Thhalv10026927m.g, Thhalv10026929m.g, Thhalv10026933m.g,
Thhalv10026934m.g, Thhalv10026935m.g, Thhalv10026936m.g, Thhalv10026942m.g, Thhalv10026945m.g, Thhalv10026950m.g, Thhalv10026951m.g, Thhalv10026954m.g, Thhalv10026955m.g, Thhalv10026957m.g, Thhalv10026958m.g, Thhalv10026962m.g, Thhalv10026966m.g, Thhalv10026968m.g, Thhalv10026969m.g, Thhalv10026974m.g, Thhalv10026976m.g, Thhalv10026979m.g, Thhalv10026987m.g, Thhalv10026991m.g, Thhalv10026994m.g, Thhalv10026997m.g, Thhalv10026998m.g, Thhalv10027000m.g, Thhalv10027004m.g,
Thhalv10027005m.g, Thhalv10027006m.g, Thhalv10027010m.g, Thhalv10027011m.g, Thhalv10027013m.g, Thhalv10027016m.g, Thhalv10027018m.g, Thhalv10027019m.g, Thhalv10027021m.g, Thhalv10027022m.g, Thhalv10027024m.g, Thhalv10027025m.g, Thhalv10027027m.g, Thhalv10027034m.g, Thhalv10027035m.g, Thhalv10027037m.g, Thhalv10027038m.g, Thhalv10027039m.g, Thhalv10027041m.g, Thhalv10027045m.g, Thhalv10027052m.g, Thhalv10027054m.g, Thhalv10027060m.g, Thhalv10027061m.g, Thhalv10027062m.g,
Thhalv10027063m.g, Thhalv10027068m.g, Thhalv10027071m.g, Thhalv10027072m.g, Thhalv10027074m.g, Thhalv10027076m.g, Thhalv10027078m.g, Thhalv10027087m.g, Thhalv10027088m.g, Thhalv10027095m.g, Thhalv10027097m.g, Thhalv10027098m.g, Thhalv10027102m.g, Thhalv10027103m.g, Thhalv10027112m.g, Thhalv10027113m.g, Thhalv10027115m.g, Thhalv10027120m.g, Thhalv10027130m.g, Thhalv10027135m.g, Thhalv10027139m.g, Thhalv10027140m.g, Thhalv10027146m.g, Thhalv10027147m.g, Thhalv10027151m.g,
Thhalv10027152m.g, Thhalv10027158m.g, Thhalv10027160m.g, Thhalv10027162m.g, Thhalv10027163m.g, Thhalv10027171m.g, Thhalv10027180m.g, Thhalv10027190m.g, Thhalv10027196m.g, Thhalv10027202m.g, Thhalv10027210m.g, Thhalv10027217m.g, Thhalv10027219m.g, Thhalv10027220m.g, Thhalv10027223m.g, Thhalv10027227m.g, Thhalv10027231m.g, Thhalv10027234m.g, Thhalv10027235m.g, Thhalv10027237m.g, Thhalv10027238m.g, Thhalv10027239m.g, Thhalv10027241m.g, Thhalv10027243m.g, Thhalv10027244m.g,
Thhalv10027245m.g, Thhalv10027250m.g, Thhalv10027252m.g, Thhalv10027255m.g, Thhalv10027262m.g, Thhalv10027267m.g, Thhalv10027268m.g, Thhalv10027270m.g, Thhalv10027273m.g, Thhalv10027274m.g, Thhalv10027275m.g, Thhalv10027280m.g, Thhalv10027281m.g, Thhalv10027282m.g, Thhalv10027284m.g, Thhalv10027287m.g, Thhalv10027289m.g, Thhalv10027290m.g, Thhalv10027291m.g, Thhalv10027293m.g, Thhalv10027294m.g, Thhalv10027297m.g, Thhalv10027302m.g, Thhalv10027303m.g, Thhalv10027306m.g,
Thhalv10027311m.g, Thhalv10027312m.g, Thhalv10027318m.g, Thhalv10027319m.g, Thhalv10027322m.g, Thhalv10027325m.g, Thhalv10027326m.g, Thhalv10027330m.g, Thhalv10027332m.g, Thhalv10027335m.g, Thhalv10027339m.g, Thhalv10027340m.g, Thhalv10027346m.g, Thhalv10027348m.g, Thhalv10027354m.g, Thhalv10027356m.g, Thhalv10027360m.g, Thhalv10027368m.g, Thhalv10027369m.g, Thhalv10027372m.g, Thhalv10027376m.g, Thhalv10027377m.g, Thhalv10027387m.g, Thhalv10027393m.g, Thhalv10027394m.g,
Thhalv10027401m.g, Thhalv10027404m.g, Thhalv10027405m.g, Thhalv10027413m.g, Thhalv10027417m.g, Thhalv10027420m.g, Thhalv10027421m.g, Thhalv10027426m.g, Thhalv10027427m.g, Thhalv10027430m.g, Thhalv10027435m.g, Thhalv10027437m.g, Thhalv10027440m.g, Thhalv10027442m.g, Thhalv10027443m.g, Thhalv10027444m.g, Thhalv10027445m.g, Thhalv10027446m.g, Thhalv10027449m.g, Thhalv10027451m.g, Thhalv10027453m.g, Thhalv10027454m.g, Thhalv10027462m.g, Thhalv10027465m.g, Thhalv10027468m.g,
Thhalv10027469m.g, Thhalv10027471m.g, Thhalv10027472m.g, Thhalv10027473m.g, Thhalv10027477m.g, Thhalv10027478m.g, Thhalv10027479m.g, Thhalv10027480m.g, Thhalv10027481m.g, Thhalv10027488m.g, Thhalv10027489m.g, Thhalv10027490m.g, Thhalv10027491m.g, Thhalv10027493m.g, Thhalv10027494m.g, Thhalv10027496m.g, Thhalv10027502m.g, Thhalv10027505m.g, Thhalv10027509m.g, Thhalv10027513m.g, Thhalv10027516m.g, Thhalv10027518m.g, Thhalv10027519m.g, Thhalv10027521m.g, Thhalv10027523m.g,
Thhalv10027526m.g, Thhalv10027532m.g, Thhalv10027537m.g, Thhalv10027544m.g, Thhalv10027545m.g, Thhalv10027549m.g, Thhalv10027554m.g, Thhalv10027564m.g, Thhalv10027566m.g, Thhalv10027567m.g, Thhalv10027568m.g, Thhalv10027574m.g, Thhalv10027575m.g, Thhalv10027577m.g, Thhalv10027579m.g, Thhalv10027580m.g, Thhalv10027589m.g, Thhalv10027590m.g, Thhalv10027591m.g, Thhalv10027592m.g, Thhalv10027593m.g, Thhalv10027597m.g, Thhalv10027601m.g, Thhalv10027624m.g, Thhalv10027640m.g,
Thhalv10027644m.g, Thhalv10027645m.g, Thhalv10027646m.g, Thhalv10027655m.g, Thhalv10027656m.g, Thhalv10027660m.g, Thhalv10027661m.g, Thhalv10027665m.g, Thhalv10027666m.g, Thhalv10027674m.g, Thhalv10027681m.g, Thhalv10027683m.g, Thhalv10027687m.g, Thhalv10027689m.g, Thhalv10027696m.g, Thhalv10027702m.g, Thhalv10027703m.g, Thhalv10027704m.g, Thhalv10027709m.g, Thhalv10027710m.g, Thhalv10027713m.g, Thhalv10027718m.g, Thhalv10027721m.g, Thhalv10027722m.g, Thhalv10027724m.g,
Thhalv10027727m.g, Thhalv10027728m.g, Thhalv10027730m.g, Thhalv10027732m.g, Thhalv10027735m.g, Thhalv10027736m.g, Thhalv10027740m.g, Thhalv10027742m.g, Thhalv10027744m.g, Thhalv10027747m.g, Thhalv10027750m.g, Thhalv10027752m.g, Thhalv10027753m.g, Thhalv10027755m.g, Thhalv10027762m.g, Thhalv10027764m.g, Thhalv10027765m.g, Thhalv10027767m.g, Thhalv10027768m.g, Thhalv10027771m.g, Thhalv10027773m.g, Thhalv10027775m.g, Thhalv10027776m.g, Thhalv10027778m.g, Thhalv10027780m.g,
Thhalv10027782m.g, Thhalv10027783m.g, Thhalv10027784m.g, Thhalv10027785m.g, Thhalv10027786m.g, Thhalv10027788m.g, Thhalv10027789m.g, Thhalv10027793m.g, Thhalv10027797m.g, Thhalv10027798m.g, Thhalv10027799m.g, Thhalv10027800m.g, Thhalv10027810m.g, Thhalv10027812m.g, Thhalv10027818m.g, Thhalv10027824m.g, Thhalv10027826m.g, Thhalv10027829m.g, Thhalv10027832m.g, Thhalv10027834m.g, Thhalv10027836m.g, Thhalv10027844m.g, Thhalv10027855m.g, Thhalv10027860m.g, Thhalv10027861m.g,
Thhalv10027863m.g, Thhalv10027866m.g, Thhalv10027870m.g, Thhalv10027872m.g, Thhalv10027874m.g, Thhalv10027876m.g, Thhalv10027878m.g, Thhalv10027888m.g, Thhalv10027890m.g, Thhalv10027892m.g, Thhalv10027895m.g, Thhalv10027896m.g, Thhalv10027897m.g, Thhalv10027898m.g, Thhalv10027899m.g, Thhalv10027901m.g, Thhalv10027908m.g, Thhalv10027911m.g, Thhalv10027912m.g, Thhalv10027916m.g, Thhalv10027927m.g, Thhalv10027929m.g, Thhalv10027942m.g, Thhalv10027945m.g, Thhalv10027949m.g,
Thhalv10027950m.g, Thhalv10027954m.g, Thhalv10027956m.g, Thhalv10027961m.g, Thhalv10027963m.g, Thhalv10027964m.g, Thhalv10027966m.g, Thhalv10027968m.g, Thhalv10027972m.g, Thhalv10027973m.g, Thhalv10027976m.g, Thhalv10027982m.g, Thhalv10027983m.g, Thhalv10027984m.g, Thhalv10027986m.g, Thhalv10027987m.g, Thhalv10027988m.g, Thhalv10027989m.g, Thhalv10027995m.g, Thhalv10027996m.g, Thhalv10027998m.g, Thhalv10028001m.g, Thhalv10028005m.g, Thhalv10028007m.g, Thhalv10028008m.g,
Thhalv10028009m.g, Thhalv10028011m.g, Thhalv10028014m.g, Thhalv10028017m.g, Thhalv10028021m.g, Thhalv10028022m.g, Thhalv10028027m.g, Thhalv10028031m.g, Thhalv10028032m.g, Thhalv10028037m.g, Thhalv10028039m.g, Thhalv10028042m.g, Thhalv10028044m.g, Thhalv10028049m.g, Thhalv10028050m.g, Thhalv10028052m.g, Thhalv10028057m.g, Thhalv10028058m.g, Thhalv10028061m.g, Thhalv10028062m.g, Thhalv10028073m.g, Thhalv10028074m.g, Thhalv10028078m.g, Thhalv10028080m.g, Thhalv10028082m.g,
Thhalv10028086m.g, Thhalv10028092m.g, Thhalv10028094m.g, Thhalv10028095m.g, Thhalv10028097m.g, Thhalv10028105m.g, Thhalv10028120m.g, Thhalv10028123m.g, Thhalv10028129m.g, Thhalv10028130m.g, Thhalv10028131m.g, Thhalv10028136m.g, Thhalv10028137m.g, Thhalv10028143m.g, Thhalv10028148m.g, Thhalv10028149m.g, Thhalv10028153m.g, Thhalv10028154m.g, Thhalv10028155m.g, Thhalv10028156m.g, Thhalv10028161m.g, Thhalv10028162m.g, Thhalv10028164m.g, Thhalv10028165m.g, Thhalv10028166m.g,
Thhalv10028171m.g, Thhalv10028173m.g, Thhalv10028176m.g, Thhalv10028182m.g, Thhalv10028190m.g, Thhalv10028192m.g, Thhalv10028196m.g, Thhalv10028197m.g, Thhalv10028208m.g, Thhalv10028210m.g, Thhalv10028211m.g, Thhalv10028212m.g, Thhalv10028213m.g, Thhalv10028215m.g, Thhalv10028222m.g, Thhalv10028223m.g, Thhalv10028227m.g, Thhalv10028231m.g, Thhalv10028237m.g, Thhalv10028240m.g, Thhalv10028242m.g, Thhalv10028248m.g, Thhalv10028249m.g, Thhalv10028253m.g, Thhalv10028257m.g,
Thhalv10028259m.g, Thhalv10028260m.g, Thhalv10028271m.g, Thhalv10028273m.g, Thhalv10028277m.g, Thhalv10028291m.g, Thhalv10028294m.g, Thhalv10028296m.g, Thhalv10028300m.g, Thhalv10028306m.g, Thhalv10028312m.g, Thhalv10028313m.g, Thhalv10028314m.g, Thhalv10028315m.g, Thhalv10028317m.g, Thhalv10028325m.g, Thhalv10028328m.g, Thhalv10028333m.g, Thhalv10028336m.g, Thhalv10028338m.g, Thhalv10028339m.g, Thhalv10028343m.g, Thhalv10028347m.g, Thhalv10028349m.g, Thhalv10028353m.g,
Thhalv10028356m.g, Thhalv10028357m.g, Thhalv10028364m.g, Thhalv10028365m.g, Thhalv10028370m.g, Thhalv10028372m.g, Thhalv10028375m.g, Thhalv10028380m.g, Thhalv10028381m.g, Thhalv10028382m.g, Thhalv10028384m.g, Thhalv10028385m.g, Thhalv10028387m.g, Thhalv10028389m.g, Thhalv10028394m.g, Thhalv10028395m.g, Thhalv10028397m.g, Thhalv10028409m.g, Thhalv10028417m.g, Thhalv10028419m.g, Thhalv10028421m.g, Thhalv10028423m.g, Thhalv10028424m.g, Thhalv10028431m.g, Thhalv10028434m.g,
Thhalv10028435m.g, Thhalv10028447m.g, Thhalv10028452m.g, Thhalv10028459m.g, Thhalv10028462m.g, Thhalv10028466m.g, Thhalv10028470m.g, Thhalv10028471m.g, Thhalv10028473m.g, Thhalv10028476m.g, Thhalv10028477m.g, Thhalv10028480m.g, Thhalv10028481m.g, Thhalv10028483m.g, Thhalv10028485m.g, Thhalv10028488m.g, Thhalv10028496m.g, Thhalv10028497m.g, Thhalv10028498m.g, Thhalv10028499m.g, Thhalv10028500m.g, Thhalv10028501m.g, Thhalv10028504m.g, Thhalv10028510m.g, Thhalv10028512m.g,
Thhalv10028520m.g, Thhalv10028523m.g, Thhalv10028526m.g, Thhalv10028527m.g, Thhalv10028532m.g, Thhalv10028534m.g, Thhalv10028535m.g, Thhalv10028538m.g, Thhalv10028539m.g, Thhalv10028540m.g, Thhalv10028550m.g, Thhalv10028551m.g, Thhalv10028557m.g, Thhalv10028561m.g, Thhalv10028562m.g, Thhalv10028564m.g, Thhalv10028565m.g, Thhalv10028568m.g, Thhalv10028570m.g, Thhalv10028571m.g, Thhalv10028572m.g, Thhalv10028574m.g, Thhalv10028576m.g, Thhalv10028577m.g, Thhalv10028580m.g,
Thhalv10028581m.g, Thhalv10028582m.g, Thhalv10028586m.g, Thhalv10028587m.g, Thhalv10028592m.g, Thhalv10028598m.g, Thhalv10028599m.g, Thhalv10028601m.g, Thhalv10028606m.g, Thhalv10028610m.g, Thhalv10028616m.g, Thhalv10028618m.g, Thhalv10028621m.g, Thhalv10028623m.g, Thhalv10028628m.g, Thhalv10028629m.g, Thhalv10028634m.g, Thhalv10028638m.g, Thhalv10028639m.g, Thhalv10028642m.g, Thhalv10028653m.g, Thhalv10028656m.g, Thhalv10028657m.g, Thhalv10028664m.g, Thhalv10028667m.g,
Thhalv10028668m.g, Thhalv10028672m.g, Thhalv10028684m.g, Thhalv10028685m.g, Thhalv10028688m.g, Thhalv10028692m.g, Thhalv10028698m.g, Thhalv10028699m.g, Thhalv10028704m.g, Thhalv10028706m.g, Thhalv10028709m.g, Thhalv10028711m.g, Thhalv10028712m.g, Thhalv10028714m.g, Thhalv10028717m.g, Thhalv10028722m.g, Thhalv10028723m.g, Thhalv10028725m.g, Thhalv10028731m.g, Thhalv10028733m.g, Thhalv10028734m.g, Thhalv10028735m.g, Thhalv10028736m.g, Thhalv10028740m.g, Thhalv10028745m.g,
Thhalv10028751m.g, Thhalv10028752m.g, Thhalv10028754m.g, Thhalv10028755m.g, Thhalv10028757m.g, Thhalv10028759m.g, Thhalv10028760m.g, Thhalv10028764m.g, Thhalv10028770m.g, Thhalv10028773m.g, Thhalv10028774m.g, Thhalv10028776m.g, Thhalv10028779m.g, Thhalv10028784m.g, Thhalv10028788m.g, Thhalv10028789m.g, Thhalv10028793m.g, Thhalv10028794m.g, Thhalv10028799m.g, Thhalv10028801m.g, Thhalv10028809m.g, Thhalv10028810m.g, Thhalv10028811m.g, Thhalv10028812m.g, Thhalv10028815m.g,
Thhalv10028816m.g, Thhalv10028818m.g, Thhalv10028820m.g, Thhalv10028829m.g, Thhalv10028830m.g, Thhalv10028842m.g, Thhalv10028846m.g, Thhalv10028847m.g, Thhalv10028850m.g, Thhalv10028852m.g, Thhalv10028853m.g, Thhalv10028859m.g, Thhalv10028860m.g, Thhalv10028861m.g, Thhalv10028862m.g, Thhalv10028872m.g, Thhalv10028881m.g, Thhalv10028883m.g, Thhalv10028886m.g, Thhalv10028887m.g, Thhalv10028894m.g, Thhalv10028897m.g, Thhalv10028898m.g, Thhalv10028900m.g, Thhalv10028901m.g,
Thhalv10028909m.g, Thhalv10028910m.g, Thhalv10028911m.g, Thhalv10028912m.g, Thhalv10028913m.g, Thhalv10028914m.g, Thhalv10028917m.g, Thhalv10028924m.g, Thhalv10028930m.g, Thhalv10028933m.g, Thhalv10028943m.g, Thhalv10028947m.g, Thhalv10028948m.g, Thhalv10028949m.g, Thhalv10028954m.g, Thhalv10028956m.g, Thhalv10028963m.g, Thhalv10028966m.g, Thhalv10028967m.g, Thhalv10028968m.g, Thhalv10028973m.g, Thhalv10028974m.g, Thhalv10028982m.g, Thhalv10028985m.g, Thhalv10028986m.g,
Thhalv10028988m.g, Thhalv10028989m.g, Thhalv10028998m.g, Thhalv10028999m.g, Thhalv10029001m.g, Thhalv10029006m.g, Thhalv10029009m.g, Thhalv10029012m.g, Thhalv10029014m.g, Thhalv10029015m.g, Thhalv10029018m.g, Thhalv10029019m.g, Thhalv10029020m.g, Thhalv10029027m.g, Thhalv10029032m.g, Thhalv10029035m.g, Thhalv10029038m.g, Thhalv10029040m.g, Thhalv10029046m.g, Thhalv10029050m.g, Thhalv10029052m.g, Thhalv10029054m.g, Thhalv10029058m.g, Thhalv10029061m.g, Thhalv10029062m.g,
Thhalv10029066m.g, Thhalv10029067m.g, Thhalv10029077m.g, Thhalv10029078m.g, Thhalv10029081m.g, Thhalv10029088m.g, Thhalv10029091m.g, Thhalv10029093m.g, Thhalv10029102m.g, Thhalv10029104m.g, Thhalv10029107m.g, Thhalv10029108m.g, Thhalv10029111m.g, Thhalv10029113m.g, Thhalv10029115m.g, Thhalv10029123m.g, Thhalv10029135m.g, Thhalv10029137m.g, Thhalv10029140m.g, Thhalv10029142m.g, Thhalv10029145m.g, Thhalv10029146m.g, Thhalv10029147m.g, Thhalv10029149m.g, Thhalv10029152m.g,
Thhalv10029155m.g, Thhalv10029156m.g, Thhalv10029163m.g, Thhalv10029165m.g, Thhalv10029169m.g, Thhalv10029174m.g, Thhalv10029177m.g, Thhalv10029188m.g, Thhalv10029195m.g, Thhalv10029199m.g, Thhalv10029208m.g, Thhalv10029209m.g, Thhalv10029217m.g, Thhalv10029219m.g, Thhalv10029220m.g, Thhalv10029223m.g, Thhalv10029225m.g, Thhalv10029227m.g, Thhalv10029236m.g, Thhalv10029243m.g, Thhalv10029247m.g, Thhalv10029249m.g, Thhalv10029253m.g, Thhalv10029260m.g, Thhalv10029266m.g,
Thhalv10029267m.g, Thhalv10029275m.g, Thhalv10029276m.g, Thhalv10029283m.g, Thhalv10029284m.g, Thhalv10029286m.g, Thhalv10029287m.g, Thhalv10029290m.g, Thhalv10029291m.g, Thhalv10029295m.g, Thhalv10029296m.g, Thhalv10029302m.g, Thhalv10029305m.g, Thhalv10029311m.g, Thhalv10029315m.g, Thhalv10029317m.g, Thhalv10029323m.g, Thhalv10029324m.g, Thhalv10029329m.g, Thhalv10029330m.g, Thhalv10029331m.g, Thhalv10029332m.g, Thhalv10029339m.g, Thhalv10029341m.g, Thhalv10029346m.g,
Thhalv10029347m.g, Thhalv10029350m.g, Thhalv10029351m.g, Thhalv10029353m.g, Thhalv10029355m.g, Thhalv10029357m.g, Thhalv10029363m.g, Thhalv10029365m.g, Thhalv10029367m.g, Thhalv10029369m.g, Thhalv10029372m.g, Thhalv10029374m.g, Thhalv10029380m.g, Thhalv10029381m.g, Thhalv10029385m.g, Thhalv10029386m.g, Thhalv10029388m.g, Thhalv10029393m.g, Thhalv10029400m.g, Thhalv10029402m.g, Thhalv10029409m.g, Thhalv10029415m.g, Thhalv10029417m.g, Thhalv10029420m.g, Thhalv10029421m.g,
Thhalv10029423m.g, Thhalv10029424m.g, Thhalv10029426m.g, Thhalv10029427m.g, Thhalv10029429m.g, Thhalv10029432m.g, Thhalv10029433m.g, Thhalv10029435m.g, Thhalv10029443m.g, Thhalv10029444m.g, Thhalv10029445m.g, Thhalv10029448m.g, Thhalv10029453m.g, Thhalv10029455m.g, Thhalv10029457m.g, Thhalv10029459m.g, Thhalv10029460m.g, Thhalv10029461m.g, Thhalv10029469m.g, Thhalv10029471m.g, Thhalv10029474m.g, Thhalv10029475m.g, Thhalv10029476m.g, Thhalv10029487m.g, Thhalv10029489m.g,
Thhalv10029490m.g, Thhalv10029491m.g, Thhalv10029492m.g, Thhalv10029494m.g, Thhalv10029500m.g, Thhalv10029508m.g, Thhalv10029509m.g, Thhalv10029512m.g, Thhalv10029513m.g, Thhalv10029514m.g, Thhalv10029515m.g, Thhalv10029529m.g
